Amino acid metabolism > biosynthesis > aspartate family > aspartate-derived amino acids
Zoysia japonica ssp. nagirizaki, MapMan bin assignment (PLAZA 5.0)

Identifier: 4.1.2.2
Parent bin: Amino acid metabolism > biosynthesis > aspartate family
Child terms with annotated genes: Amino acid metabolism > biosynthesis > aspartate family > aspartate-derived amino acids > aspartate kinase (1); Amino acid metabolism > biosynthesis > aspartate family > aspartate-derived amino acids > aspartate-semialdehyde dehydrogenase (1); Amino acid metabolism > biosynthesis > aspartate family > aspartate-derived amino acids > lysine (5); Amino acid metabolism > biosynthesis > aspartate family > aspartate-derived amino acids > bifunctional homoserine dehydrogenase and aspartate kinase (1); Amino acid metabolism > biosynthesis > aspartate family > aspartate-derived amino acids > homoserine kinase (1); Amino acid metabolism > biosynthesis > aspartate family > aspartate-derived amino acids > methionine (24); Amino acid metabolism > biosynthesis > aspartate family > aspartate-derived amino acids > threonine (5); Amino acid metabolism > biosynthesis > aspartate family > aspartate-derived amino acids > isoleucine (15)

Amino acid metabolism > biosynthesis > aspartate family > aspartate-derived amino acids > aspartate kinase (1):
Zjn_sc00009.1.g01900.1.sm.mkhc

Amino acid metabolism > biosynthesis > aspartate family > aspartate-derived amino acids > aspartate-semialdehyde dehydrogenase (1):
- Zjn_sc00013.1.g04950.1.sm.mkhc

Amino acid metabolism > biosynthesis > aspartate family > aspartate-derived amino acids > lysine (5):
Zjn_sc00002.1.g04650.1.sm.mkhc, Zjn_sc00002.1.g08480.1.am.mkhc, Zjn_sc00020.1.g04150.1.sm.mk, Zjn_sc00038.1.g02440.1.sm.mkhc, Zjn_sc00040.1.g01770.1.sm.mk

Amino acid metabolism > biosynthesis > aspartate family > aspartate-derived amino acids > bifunctional homoserine dehydrogenase and aspartate kinase (1):
Zjn_sc00099.1.g00090.1.sm.mkhc

Amino acid metabolism > biosynthesis > aspartate family > aspartate-derived amino acids > homoserine kinase (1):
Zjn_sc00066.1.g00100.1.sm.mkhc

Amino acid metabolism > biosynthesis > aspartate family > aspartate-derived amino acids > methionine (24):
- Zjn_sc00002.1.g00230.1.sm.mkhc
- Zjn_sc00002.1.g09970.1.sm.mkhc
- Zjn_sc00003.1.g11550.1.am.mkhc
- Zjn_sc00004.1.g02350.1.sm.mkhc
- Zjn_sc00009.1.g10390.1.am.mk
- Zjn_sc00016.1.g06560.1.sm.mkhc
- Zjn_sc00023.1.g02240.1.sm.mk
- Zjn_sc00023.1.g06100.1.am.mkhc
- Zjn_sc00033.1.g02660.1.sm.mkhc
- Zjn_sc00043.1.g01360.1.sm.mk
- Zjn_sc00054.1.g01050.1.sm.mkhc
- Zjn_sc00061.1.g00290.1.am.mkhc
- Zjn_sc00065.1.g00500.1.sm.mkhc
- Zjn_sc00067.1.g01410.1.sm.mkhc
- Zjn_sc00088.1.g00640.1.sm.mkhc
- Zjn_sc00100.1.g00320.1.am.mk
- Zjn_sc00100.1.g00330.1.am.mkhc
- Zjn_sc00105.1.g00590.1.sm.mkhc
- Zjn_sc00105.1.g01520.1.am.mkhc
- Zjn_sc00109.1.g00120.1.sm.mkhc
- Zjn_sc00127.1.g00300.1.sm.mkhc
- Zjn_sc00697.1.g00020.1.sm.mkhc
- Zjn_sc01269.1.g00010.1.am.mkhc
- Zjn_sc05811.1.g00010.1.sm.mk

Amino acid metabolism > biosynthesis > aspartate family > aspartate-derived amino acids > threonine (5):
Zjn_sc00029.1.g03060.1.sm.mk, Zjn_sc00012.1.g02530.1.sm.mk, Zjn_sc00029.1.g03080.1.sm.mk, Zjn_sc00027.1.g02730.1.sm.mk, Zjn_sc00011.1.g00660.1.am.mk

Amino acid metabolism > biosynthesis > aspartate family > aspartate-derived amino acids > isoleucine (15):
Zjn_sc00017.1.g04940.1.am.mk Zjn_sc00020.1.g02770.1.am.mk Zjn_sc00029.1.g00470.1.sm.mkhc Zjn_sc00037.1.g01970.1.am.mkhc Zjn_sc01886.1.g00010.1.sm.mkhc Zjn_sc00003.1.g07440.1.sm.mkhc Zjn_sc00102.1.g00580.1.am.mkhc Zjn_sc00056.1.g04750.1.sm.mkhc Zjn_sc00904.1.g00010.1.sm.mkhc Zjn_sc00109.1.g00970.1.am.mkhc Zjn_sc00001.1.g08610.1.am.mkhc Zjn_sc00017.1.g00960.1.sm.mkhc Zjn_sc00002.1.g09450.1.sm.mkhc Zjn_sc00027.1.g01150.1.sm.mkhc Zjn_sc00002.1.g17400.1.sm.mkhc
